Protein translocation > chloroplast > inner envelope TIC translocation system > AAA-ATPase motor complex > malate dehydrogenase component
Aquilegia oxysepala, MapMan bin assignment (PLAZA 5.0)

Identifier: 23.1.3.4.3
Parent bin: Protein translocation > chloroplast > inner envelope TIC translocation system > AAA-ATPase motor complex

Genes assigned to this bin (1):
- Aqoxy3G03394
